A KEGG organism pathway
Organism: Brevibacillus composti (Prokaryotes > Bacteria > Bacilli > Brevibacillus)
Projected from a reference pathway through KEGG orthologs, so not all of it need apply to this organism.

[Interactions and regulation (reference wiring, genes placed by orthology)]
- Key: -> activation, -| inhibition, => induced expression, =| repressed expression, --- binding, -+- dissociation, ..> indirect effect, -/- lost interaction, ... state change.
- Orthophosphate is linked to JD108_16785 [phoR] (relation type not given)
- JD108_16785 [phoR] -> JD108_16790 [phoB1] (phosphorylation)
- JD108_03090 [cssS] -> JD108_03095 [cssR] (phosphorylation)
- JD108_20165 [degS] -> JD108_20160 [degU] (phosphorylation)
- Potassium cation -> JD108_03595 [kdpD]/JD108_03625 [kdpD]
- JD108_03595 [kdpD]/JD108_03625 [kdpD] -> JD108_03590 [kdpE] (phosphorylation)
- JD108_03590 [kdpE] => kdpA; kdpB; kdpC
- Bacitracin/Ramoplanin A2/Vancomycin is linked to JD108_18410 [liaS] (relation type not given)
- JD108_18410 [liaS] -> JD108_18405 [liaR] (phosphorylation)
- JD108_18405 [liaR] => JD108_18410 [liaS]; JD108_18405 [liaR]
- JD108_03810 [desK] -> JD108_03815 [desR] (phosphorylation)
- JD108_03815 [desR] => JD108_03805 [FAD6]
- Oxygen is linked to JD108_12755 [resE] (relation type not given)
- JD108_12755 [resE] -> JD108_12760 [resD] (phosphorylation)
- JD108_12760 [resD] => JD108_18965 [COX15]
- walK -> JD108_21935 [vicR] (phosphorylation)
- Oxygen is linked to JD108_02095 [nreB] (relation type not given)
- JD108_02095 [nreB] -> JD108_02100 [nreC] (phosphorylation)
- JD108_02100 [nreC] => JD108_02095 [nreB]; JD108_02100 [nreC]
- Acetoacetate is linked to atoS (relation type not given)
- atoS -> JD108_18840 [atoC] (phosphorylation)
- JD108_18840 [atoC] => JD108_14065 [atoD]; JD108_14060 [atoA]; JD108_18835 [atoE]; JD108_16065 [ACAT] group (JD108_16065 [ACAT], JD108_20735 [ACAT], JD108_20920 [ACAT], JD108_21620 [ACAT])
- Zinc cation/Lead is linked to JD108_00495 [zraS] (relation type not given)
- rpoN => JD108_17780 [pilA]
- JD108_02875 [yxdK] -> JD108_02870 [yxdJ] (phosphorylation)
- JD108_02870 [yxdJ] => JD108_02880 [yxdL]; JD108_02885 [yxdM]
- the complex of JD108_09935 [cheA] + JD108_12890 [mcp] group (JD108_12890 [mcp], JD108_15655 [mcp], JD108_15950 [mcp], JD108_17615 [mcp], JD108_18310 [mcp], JD108_18875 [mcp], JD108_19210 [mcp], JD108_19340 [mcp], JD108_21175 [mcp], JD108_21245 [mcp], JD108_21730 [mcp], JD108_02930 [mcp], JD108_05300 [mcp], JD108_05960 [mcp], JD108_05995 [mcp], JD108_10845 [mcp]) + JD108_07215 [cheW]/JD108_09940 [cheW] -> JD108_04080 [cheY]/JD108_09885 [cheY]; JD108_09930 [cheB] (phosphorylation)
- JD108_09930 [cheB] -| JD108_12890 [mcp] group (demethylation)
- JD108_03880 [cheR]/JD108_12405 [cheR] -> JD108_12890 [mcp] group (methylation)
- JD108_05945 [kinB] -> JD108_20870 [spo0F] (phosphorylation)
- JD108_20870 [spo0F] -> JD108_15410 [spo0B] (phosphorylation)
- JD108_15410 [spo0B] -> spo0A (phosphorylation)
- JD108_10900 [kinA] -> JD108_20870 [spo0F] (phosphorylation)
- Succinate/Fumarate is linked to JD108_17150 [dctS] (relation type not given)
- JD108_17150 [dctS] -> JD108_17145 [dctR] (phosphorylation)
- JD108_17240 [dctP] -> JD108_17150 [dctS]
- L-Glutamine is linked to JD108_18685 [glnK] (relation type not given)
- JD108_18685 [glnK] -> JD108_18680 [glnL] (phosphorylation)
- JD108_18680 [glnL] => glsA
- flgM -| JD108_09960 [fliA]

[Genes]
- JD108_16785: HAMP domain-containing protein [K07636; EC 2.7.13.3]
- JD108_16790: response regulator transcription factor [K07658]
- JD108_02465: PstS family phosphate ABC transporter substrate-binding protein [K02040]
- JD108_03090: HAMP domain-containing histidine kinase [K07650; EC 2.7.13.3]
- JD108_03095: response regulator transcription factor [K07770]
- JD108_20100: flagellin [K02406]
- JD108_09960: FliA/WhiG family RNA polymerase sigma factor [K02405]
- motA (JD108_18860): flagellar motor stator protein MotA [K02556]
- JD108_20025: MotA/TolQ/ExbB proton channel family protein [K02556]
- JD108_03595: DUF4118 domain-containing protein [K07646; EC 2.7.13.3]
- JD108_03625: histidine kinase [K07646; EC 2.7.13.3]
- JD108_03590: response regulator [K07667]
- kdpA (JD108_03610): potassium-transporting ATPase subunit A [K01546]
- kdpB (JD108_03615): potassium-transporting ATPase subunit KdpB [K01547; EC 7.2.2.6]
- kdpC (JD108_03620): potassium-transporting ATPase subunit KdpC [K01548]
- JD108_13990: tripartite tricarboxylate transporter permease [K07793]
- JD108_00250: tripartite tricarboxylate transporter permease [K07793]
- JD108_02270: tripartite tricarboxylate transporter permease [K07793]
- JD108_05335: tripartite tricarboxylate transporter permease [K07793]
- JD108_09720: tripartite tricarboxylate transporter permease [K07793]
- JD108_13995: tripartite tricarboxylate transporter TctB family protein [K07794]
- JD108_00245: tripartite tricarboxylate transporter TctB family protein [K07794]
- JD108_02265: tripartite tricarboxylate transporter TctB family protein [K07794]
- JD108_05330: tripartite tricarboxylate transporter TctB family protein [K07794]
- JD108_09715: tripartite tricarboxylate transporter TctB family protein [K07794]
- JD108_14000: tripartite tricarboxylate transporter substrate binding protein [K07795]
- JD108_00240: tripartite tricarboxylate transporter substrate binding protein [K07795]
- JD108_02260: tripartite tricarboxylate transporter substrate binding protein [K07795]
- JD108_09710: tripartite tricarboxylate transporter substrate binding protein [K07795]
- JD108_12755: HAMP domain-containing protein [K07651; EC 2.7.13.3]
- JD108_12760: response regulator transcription factor [K07775]
- JD108_18965: heme A synthase [K02259; EC 1.17.99.9]
- walK (JD108_21930): cell wall metabolism sensor histidine kinase WalK [K07652; EC 2.7.13.3]
- JD108_21935: response regulator transcription factor [K07668]
- dnaA (JD108_00005): chromosomal replication initiator protein DnaA [K02313]
- JD108_11405: response regulator transcription factor [K10697]
- JD108_02875: HAMP domain-containing histidine kinase [K11633; EC 2.7.13.3]
- JD108_02870: response regulator transcription factor [K11634]
- JD108_02880: ABC transporter ATP-binding protein [K11635]
- JD108_02885: ABC transporter permease [K11636]
- JD108_17385: M15 family metallopeptidase [K08641; EC 3.4.13.22]
- JD108_09370: M15 family metallopeptidase [K07260; EC 3.4.17.14]
- JD108_03140: VanW family protein [K18346]
- JD108_19995: S8 family serine peptidase [K20486; EC 3.4.21.-]
- JD108_05380: S8 family serine peptidase [K20486; EC 3.4.21.-]
- JD108_10900: PAS domain-containing protein [K02491; EC 2.7.13.3]
- JD108_05945: HAMP domain-containing histidine kinase [K07697; EC 2.7.13.3]
- JD108_12120: kinase [K06347]
- JD108_20870: response regulator [K02490]
- JD108_15410: Spo0B domain-containing protein [K06375; EC 2.7.-.-]
- spo0A (JD108_13110): sporulation transcription factor Spo0A [K07699]
- JD108_17180: CoA ester lyase [K01644; EC 4.1.3.34]
- JD108_17150: sensor histidine kinase [K11691; EC 2.7.13.3]
- JD108_17145: response regulator [K11692]
- JD108_16860: NAD-dependent malic enzyme [K00027; EC 1.1.1.38]
- JD108_03215: ATP-binding cassette domain-containing protein [K09697; EC 7.2.2.4]
- JD108_03220: ABC transporter permease [K09696]
- JD108_19840: accessory gene regulator B family protein [K07813]
- csrA (JD108_20105): carbon storage regulator CsrA [K03563]
- JD108_20165: sensor histidine kinase [K07777; EC 2.7.13.3]
- JD108_20160: response regulator transcription factor [K07692]
- JD108_03810: sensor histidine kinase [K07778; EC 2.7.13.3]
- JD108_03815: response regulator transcription factor [K07693]
- JD108_03805: fatty acid desaturase [K10255; EC 1.14.19.23, 1.14.19.45]
- JD108_18410: sensor histidine kinase [K11617; EC 2.7.13.3]
- JD108_18405: response regulator transcription factor [K11618]
- JD108_18415: cell wall-active antibiotics response protein [K11622]
- JD108_02095: PAS domain S-box protein [K07683; EC 2.7.13.3]
- JD108_02100: response regulator transcription factor [K07696]
- JD108_00930: pilus assembly protein [K02651]
- JD108_01890: Flp family type IVb pilin [K02651]
- JD108_00905: pilus assembly protein CpaB [K02279]
- cpaB (JD108_01850): Flp pilus assembly protein CpaB [K02279]
- JD108_01855: AAA family ATPase [K02282]
- JD108_07795: AAA family ATPase [K02282]
- JD108_00915: CpaF family protein [K02283; EC 7.4.2.8]
- tadA (JD108_00980): Flp pilus assembly complex ATPase component TadA [K02283; EC 7.4.2.8]
- JD108_01860: CpaF family protein [K02283; EC 7.4.2.8]
- tadA (JD108_03430): Flp pilus assembly complex ATPase component TadA [K02283; EC 7.4.2.8]
- JD108_00920: type II secretion system F family protein [K12510]
- JD108_01865: type II secretion system F family protein [K12510]
- JD108_00925: type II secretion system F family protein [K12511]
- JD108_01870: type II secretion system F family protein [K12511]
- glnA (JD108_04130): type I glutamate--ammonia ligase [K01915; EC 6.3.1.2]
- glnA (JD108_10455): type I glutamate--ammonia ligase [K01915; EC 6.3.1.2]
- JD108_00495: PAS domain-containing protein [K07709; EC 2.7.13.3]
- atoS (JD108_18845): two-component system sensor histidine kinase AtoS [K07710; EC 2.7.13.3]
- JD108_18840: sigma-54-dependent Fis family transcriptional regulator [K07714]
- JD108_14065: CoA transferase subunit A [K01034; EC 2.8.3.8, 2.8.3.9]
- JD108_14060: 3-oxoacid CoA-transferase subunit B [K01035; EC 2.8.3.8, 2.8.3.9]
- JD108_18835: short-chain fatty acid transporter [K02106]
- JD108_16065: acetyl-CoA C-acetyltransferase [K00626; EC 2.3.1.9]
- JD108_20735: acetyl-CoA C-acetyltransferase [K00626; EC 2.3.1.9]
- JD108_20920: acetyl-CoA C-acetyltransferase [K00626; EC 2.3.1.9]
- JD108_21620: thiolase family protein [K00626; EC 2.3.1.9]
- rpoN (JD108_19610): RNA polymerase factor sigma-54 [K03092]
- JD108_17780: prepilin-type N-terminal cleavage/methylation domain-containing protein [K02650]
- JD108_03880: protein-glutamate O-methyltransferase CheR [K00575; EC 2.1.1.80]
- JD108_12405: protein-glutamate O-methyltransferase CheR [K00575; EC 2.1.1.80]
- JD108_12890: methyl-accepting chemotaxis protein [K03406]
- JD108_15655: hypothetical protein [K03406]
- JD108_15950: HAMP domain-containing protein [K03406]
- JD108_17615: HAMP domain-containing protein [K03406]
- JD108_18310: methyl-accepting chemotaxis protein [K03406]
- JD108_18875: MCP four helix bundle domain-containing protein [K03406]
- JD108_19210: methyl-accepting chemotaxis protein [K03406]
- JD108_19340: HAMP domain-containing protein [K03406]
- JD108_21175: methyl-accepting chemotaxis protein [K03406]
- JD108_21245: chemotaxis protein [K03406]
- JD108_21730: cache domain-containing protein [K03406]
- JD108_02930: methyl-accepting chemotaxis protein [K03406]
- JD108_05300: methyl-accepting chemotaxis protein [K03406]
- JD108_05960: methyl-accepting chemotaxis protein [K03406]
- JD108_05995: methyl-accepting chemotaxis protein [K03406]
- JD108_10845: MCP four helix bundle domain-containing protein [K03406]
- JD108_07215: chemotaxis protein CheW [K03408]
- JD108_09940: chemotaxis protein CheW [K03408]
- JD108_09935: chemotaxis protein CheA [K03407; EC 2.7.13.3]
- JD108_04080: response regulator [K03413]
- JD108_09885: response regulator [K03413]
- JD108_09930: chemotaxis response regulator protein-glutamate methylesterase [K03412; EC 3.1.1.61, 3.5.1.44]
- JD108_17240: TRAP transporter substrate-binding protein [K11688]
- JD108_17235: TRAP transporter small permease [K11689]
- JD108_17230: TRAP transporter large permease [K11690]
- JD108_04845: TRAP transporter large permease [K11690]
- JD108_18685: sensor histidine kinase [K07717; EC 2.7.13.3]
- JD108_18680: response regulator [K07719]
- glsA (JD108_13505): glutaminase A [K01425; EC 3.5.1.2]
- JD108_06310: DNA-binding response regulator [K07720]
- JD108_01995: cytochrome ubiquinol oxidase subunit I [K00425; EC 7.1.1.7]
- JD108_02325: cytochrome ubiquinol oxidase subunit I [K00425; EC 7.1.1.7]
- JD108_01990: cytochrome d ubiquinol oxidase subunit II [K00426; EC 7.1.1.7]
- JD108_02330: cytochrome d ubiquinol oxidase subunit II [K00426; EC 7.1.1.7]
- JD108_18850: low molecular weight phosphotyrosine protein phosphatase [K25307; EC 3.1.3.48]
- wecB (JD108_20765): UDP-N-acetylglucosamine 2-epimerase (non-hydrolyzing) [K01791; EC 5.1.3.14]
- JD108_16150: nucleotide sugar dehydrogenase [K02472; EC 1.1.1.336]
- flgM (JD108_20135): flagellar biosynthesis anti-sigma factor FlgM [K02398]

Name of this pathway: Two-component system - Brevibacillus composti
KEGG pathway bcop02020
Class: Environmental Information Processing > Signal transduction

Two-component signal transduction systems enable bacteria to sense, respond, and adapt to changes in their environment or in their intracellular state. Each two-component system consists of a sensor protein-histidine kinase (HK) and a response regulator (RR). In the prototypical two-component pathway, the sensor HK phosphorylates its own conserved His residue in response to a signal(s) in the environment. Subsequently, the phosphoryl group of HK is transferred onto a specific Asp residue on the RR. The activated RR can then effect changes in cellular physiology, often by regulating gene expression. Two-component pathways thus often enable cells to sense and respond to stimuli by inducing changes in transcription.
